Nitrate reduction (assimilation) in Methylomicrobium album BG8

Class: Nitrogen metabolism. Proteins placed by automatic annotation (unreviewed entries).

Other members. Genes: Metal_3162 (H8GNT0)
